Organism: Cannabis sativa

Inferred computationally, by protein orthology, from the curated rice pathway; names of forms and residue numbers follow that pathway's proteins.

Steps:

Reaction 1: Phosphoacetylglucosamine mutase
AcGlcN6P => AcGlcN1P
Location: cytosol
Catalysed by: LOC115709613, phosphoacetylglucosamine mutase activity (EC 5.4.2.3)
Where:
  AcGlcN6P = N-acetyl-D-glucosamine 6-phosphate(2-)
  AcGlcN1P = N-acetyl-alpha-D-glucosamine 1-phosphate(2-)

Genes (1): LOC115709613

Pathway: UDP-N-acetylgalactosamine biosynthesis
Plant Reactome R-CSC-1119386; GO: UDP-N-acetylgalactosamine biosynthetic process (GO:0019277)

Parent pathway: Secondary metabolism